One subsystem of EMBL GEMs Tetrasphaera australiensis Ben110, a genome-scale metabolic model of Tetrasphaera australiensis Ben110: 98 reactions and 44 genes.
The model file names no subsystems; reactions are grouped by the subsystem or pathway that their identifiers have in BiGG, VMH, KEGG or MetaCyc, so a group may be only a fragment of its pathway.

- 1,2-Diacyl-sn-glycerol (ditetradec-7-enoyl, n-C14:1) [periplasm] -> 1,2-Diacyl-sn-glycerol (ditetradec-7-enoyl, n-C14:1) [cytosol]. 1,2 diacylglycerol transport via flipping (periplasm to cytoplasm, n-C14:1), no gene assigned.
- 1,2-Diacyl-sn-glycerol (dihexadecanoyl, n-C16:0) [periplasm] -> 1,2-Diacyl-sn-glycerol (dihexadecanoyl, n-C16:0) [cytosol]. 1,2 diacylglycerol transport via flipping (periplasm to cytoplasm, n-C16:0), no gene assigned.
- 2-hexadec-9-enoyl-sn-glycerol 3-phosphate [periplasm] -> 2-hexadec-9-enoyl-sn-glycerol 3-phosphate [cytosol]. 2-Acyl-sn-glycero-3-phosphatidate (n-C16:1) transporter via facilitated diffusion (periplasm), no gene assigned.
- 2-octadec-11-enoyl-sn-glycerol 3-phosphate [periplasm] -> 2-octadec-11-enoyl-sn-glycerol 3-phosphate [cytosol]. 2-Acyl-sn-glycero-3-phosphatidate (n-C18:1) transporter via facilitated diffusion (periplasm), no gene assigned.
- 2-Acyl-sn-glycero-3-phosphoethanolamine (n-C12:0) [periplasm] -> 2-Acyl-sn-glycero-3-phosphoethanolamine (n-C12:0) [cytosol]. 2-Acyl-sn-glycero-3-phosphoethanolamine (n-C12:0) transporter via facilitated diffusion (periplasm), no gene assigned.
- 2-Acyl-sn-glycero-3-phosphoethanolamine (n-C14:0) [periplasm] -> 2-Acyl-sn-glycero-3-phosphoethanolamine (n-C14:0) [cytosol]. 2-Acyl-sn-glycero-3-phosphoethanolamine (n-C14:0) transporter via facilitated diffusion (periplasm), no gene assigned.
- 2-Acyl-sn-glycero-3-phosphoethanolamine (n-C14:1) [periplasm] -> 2-Acyl-sn-glycero-3-phosphoethanolamine (n-C14:1) [cytosol]. 2-Acyl-sn-glycero-3-phosphoethanolamine (n-C14:1) transporter via facilitated diffusion (periplasm), no gene assigned.
- 2-Acyl-sn-glycero-3-phosphoethanolamine (n-C16:0) [periplasm] -> 2-Acyl-sn-glycero-3-phosphoethanolamine (n-C16:0) [cytosol]. 2-Acyl-sn-glycero-3-phosphoethanolamine (n-C16:0) transporter via facilitated diffusion (periplasm), no gene assigned.
- 2-Acyl-sn-glycero-3-phosphoethanolamine (n-C16:1) [periplasm] -> 2-Acyl-sn-glycero-3-phosphoethanolamine (n-C16:1) [cytosol]. 2-Acyl-sn-glycero-3-phosphoethanolamine (n-C16:1) transporter via facilitated diffusion (periplasm), no gene assigned.
- 2-Acyl-sn-glycero-3-phosphoethanolamine (n-C18:0) [periplasm] -> 2-Acyl-sn-glycero-3-phosphoethanolamine (n-C18:0) [cytosol]. 2-Acyl-sn-glycero-3-phosphoethanolamine (n-C18:0) transporter via facilitated diffusion (periplasm), no gene assigned.
- 2-Acyl-sn-glycero-3-phosphoethanolamine (n-C18:1) [periplasm] -> 2-Acyl-sn-glycero-3-phosphoethanolamine (n-C18:1) [cytosol]. 2-Acyl-sn-glycero-3-phosphoethanolamine (n-C18:1) transporter via facilitated diffusion (periplasm), no gene assigned.
- 2-Acyl-sn-glycero-3-phosphoglycerol (n-C12:0) [periplasm] -> 2-Acyl-sn-glycero-3-phosphoglycerol (n-C12:0) [cytosol]. 2-Acyl-sn-glycero-3-phosphoglycerol (n-C12:0) transporter via facilitated diffusion (periplasm), no gene assigned.
- 2-Acyl-sn-glycero-3-phosphoglycerol (n-C14:0) [periplasm] -> 2-Acyl-sn-glycero-3-phosphoglycerol (n-C14:0) [cytosol]. 2-Acyl-sn-glycero-3-phosphoglycerol (n-C14:0) transporter via facilitated diffusion (periplasm), no gene assigned.
- 2-Acyl-sn-glycero-3-phosphoglycerol (n-C14:1) [periplasm] -> 2-Acyl-sn-glycero-3-phosphoglycerol (n-C14:1) [cytosol]. 2-Acyl-sn-glycero-3-phosphoglycerol (n-C14:1) transporter via facilitated diffusion (periplasm), no gene assigned.
- 2-Acyl-sn-glycero-3-phosphoglycerol (n-C16:0) [periplasm] -> 2-Acyl-sn-glycero-3-phosphoglycerol (n-C16:0) [cytosol]. 2-Acyl-sn-glycero-3-phosphoglycerol (n-C16:0) transporter via facilitated diffusion (periplasm), no gene assigned.
- 2-Acyl-sn-glycero-3-phosphoglycerol (n-C16:1) [periplasm] -> 2-Acyl-sn-glycero-3-phosphoglycerol (n-C16:1) [cytosol]. 2-Acyl-sn-glycero-3-phosphoglycerol (n-C16:1) transporter via facilitated diffusion (periplasm), no gene assigned.
- 2-Acyl-sn-glycero-3-phosphoglycerol (n-C18:0) [periplasm] -> 2-Acyl-sn-glycero-3-phosphoglycerol (n-C18:0) [cytosol]. 2-Acyl-sn-glycero-3-phosphoglycerol (n-C18:0) transporter via facilitated diffusion (periplasm), no gene assigned.
- 2-Acyl-sn-glycero-3-phosphoglycerol (n-C18:1) [periplasm] -> 2-Acyl-sn-glycero-3-phosphoglycerol (n-C18:1) [cytosol]. 2-Acyl-sn-glycero-3-phosphoglycerol (n-C18:1) transporter via facilitated diffusion (periplasm), no gene assigned.
- H+ [periplasm] + 3,4-Dihydroxybenzoate [periplasm] <-> H+ [cytosol] + 3,4-Dihydroxybenzoate [cytosol]. 3,4DHBZ1t LPAREN pp RPAREN, no gene assigned.
- H+ [periplasm] + 3-Methylbutanoic acid [periplasm] -> H+ [cytosol] + 3-Methylbutanoic acid [cytosol]. H+/Isovalerate symport (periplasm), no gene assigned.
- H+ [periplasm] + 3-Oxoadipate [periplasm] <-> H+ [cytosol] + 3-Oxoadipate [cytosol]. 3OXOADPt LPAREN pp RPAREN, no gene assigned.
- H+ [periplasm] + 4-Hydroxyphenylacetate [periplasm] -> H+ [cytosol] + 4-Hydroxyphenylacetate [cytosol]. 4 hydroxyphenylacetate transport in via proton symport periplasm, encoded by WP_048700890.1.
- Adenosine [periplasm] + H+ [periplasm] <-> Adenosine [cytosol] + H+ [cytosol]. Adenosine transport in via proton symport (periplasm), no gene assigned.
- ATP [cytosol] + H2O [cytosol] + D-Alanyl-D-alanine [periplasm] -> ADP [cytosol] + D-Alanyl-D-alanine [cytosol] + H+ [cytosol] + Phosphate [cytosol]. D-alanyl-D-alanine (DalaDala) transport via ABC system (periplasm), encoded by (WP_048696723.1 and WP_048696725.1 and WP_048696727.1 and WP_048701117.1 and WP_083433490.1) or (WP_048696723.1 and WP_048696725.1 and WP_048696727.1 and WP_083433489.1 and WP_083433490.1).
- L-Asparagine [periplasm] + H+ [periplasm] <-> L-Asparagine [cytosol] + H+ [cytosol]. L-asparagine reversible transport via proton symport (periplasm), encoded by WP_048697115.1.
- Arsenite [cytosol] + Sodium [periplasm] -> Sodium [cytosol] + Arsenite [periplasm]. Arsenite transporter via sodium antiport (periplasm), encoded by WP_048694132.1.
- Arsenite [cytosol] + ATP [cytosol] + H2O [cytosol] -> ADP [cytosol] + H+ [cytosol] + Phosphate [cytosol] + Arsenite [periplasm]. Arsenite efflux via ATP hydrolysis (periplasm) (EC 3.6.3.16), encoded by WP_048697728.1.
- Catechol [periplasm] <-> Catechol [cytosol]. Catechol transport via diffusion   periplasm, no gene assigned.
- Phosphoenolpyruvate [cytosol] + Cellobiose [extracellular space] -> Pyruvate [cytosol] + 6pgg c [cytosol]. Cellobiose transport via PEPPyr PTS, no gene assigned.
- ATP [cytosol] + H2O [cytosol] + Cys-Gly [periplasm] -> ADP [cytosol] + Cys-Gly [cytosol] + H+ [cytosol] + Phosphate [cytosol]. L-Cysteinylglycine (Cys-Gly) transport via ABC system (periplasm), encoded by (WP_048696723.1 and WP_048696725.1 and WP_048696727.1 and WP_048701117.1 and WP_083433490.1) or (WP_048696723.1 and WP_048696725.1 and WP_048696727.1 and WP_083433489.1 and WP_083433490.1).
- CO2 [periplasm] <-> CO2 [cytosol]. CO2 transporter via diffusion (periplasm), spontaneous (no gene).
- ATP [cytosol] + H2O [cytosol] + Cu2+ [periplasm] -> ADP [cytosol] + Cu2+ [cytosol] + H+ [cytosol] + Phosphate [cytosol]. Copper transport via ABC system (periplasm) (EC 3.6.3.4), encoded by WP_048697374.1 and WP_048697377.1 and WP_048697380.1.
- Cytidine [periplasm] + H+ [periplasm] <-> Cytidine [cytosol] + H+ [cytosol]. Cytidine transport in via proton symport (periplasm), no gene assigned.
- H+ [periplasm] + D Arabinose [cytosol] -> H+ [cytosol] + D Arabinose [periplasm]. D-arabinose transport via proton antiport (periplasm), encoded by WP_083433565.1.
- H+ [periplasm] + D-Lactate [periplasm] <-> H+ [cytosol] + D-Lactate [cytosol]. D-lactate transport via proton symport (periplasm), encoded by WP_048699490.1.
- Ethanol [periplasm] <-> Ethanol [cytosol]. Ethanol reversible transport via diffusion (periplasm), spontaneous (no gene).
- ATP [cytosol] + CoA [cytosol] + H+ [periplasm] + Isobutyrate [periplasm] -> AMP [cytosol] + H+ [cytosol] + Diphosphate [cytosol] + Isobutyryl-CoA [cytosol]. Fatty-acid--CoA ligase (isobutanoate transport via vectoral Co-A coupling), no gene assigned.
- GTP [cytosol] + H2O [cytosol] + Fe2+ [periplasm] -> Fe2+ [cytosol] + GDP [cytosol] + H+ [cytosol] + Phosphate [cytosol]. Iron (II) transport via ABC system (GTP) (periplasm), encoded by WP_048697034.1.
- GTP [cytosol] + H2O [cytosol] + Fe3+ [periplasm] -> Fe3+ [cytosol] + GDP [cytosol] + H+ [cytosol] + Phosphate [cytosol]. Iron (III) transport via ABC system (GTP) (periplasm), encoded by WP_048697034.1.
- L-Fucose [periplasm] + H+ [periplasm] <-> L-Fucose [cytosol] + H+ [cytosol]. L-fucose transport via proton symport (periplasm), encoded by WP_083433975.1.
- D-Galacturonate [periplasm] + H+ [periplasm] <-> D-Galacturonate [cytosol] + H+ [cytosol]. D-galacturonate transport via proton symport, reversible (periplasm), encoded by WP_048697024.1.
- D-Gluconate [periplasm] + H+ [periplasm] <-> D-Gluconate [cytosol] + H+ [cytosol]. D-gluconate transport via proton symport, reversible (periplasm), encoded by WP_048692897.1.
- D-Glucose [periplasm] + H+ [periplasm] -> D-Glucose [cytosol] + H+ [cytosol]. D-glucose transport in via proton symport (periplasm), encoded by WP_048696272.1.
- D-Glucuronate [periplasm] + H+ [periplasm] <-> D-Glucuronate [cytosol] + H+ [cytosol]. D-glucuronate transport via proton symport, reversible (periplasm), encoded by WP_048697024.1.
- Glycolate [periplasm] + H+ [periplasm] <-> Glycolate [cytosol] + H+ [cytosol]. Glycolate transport via proton symport, reversible (periplasm), encoded by WP_048699490.1.
- Glycerol [cytosol] <-> Glycerol [periplasm]. Glycerol transport via channel (periplasm), spontaneous (no gene).
- Guanosine [periplasm] + H+ [periplasm] -> Guanosine [cytosol] + H+ [cytosol]. Guanosine transport in via proton symport (periplasm), no gene assigned.
- H2O [periplasm] <-> H2O [cytosol]. H2O transport via diffusion (periplasm), encoded by WP_048694070.1 (can also be spontaneous).
- Hydrogen sulfide [cytosol] -> Hydrogen sulfide [periplasm]. H2s transport (periplasm), spontaneous (no gene).
- H+ [periplasm] + Hexanoate (n-C6:0) [periplasm] <-> H+ [cytosol] + Hexanoate (n-C6:0) [cytosol]. Hexanoate transport via proton symport, reversible (periplasm), no gene assigned.
- ATP [cytosol] + H2O [cytosol] + L-Histidine [periplasm] -> ADP [cytosol] + H+ [cytosol] + L-Histidine [cytosol] + Phosphate [cytosol]. L-histidine transport via ABC system (periplasm) (EC 3.6.3.21), encoded by WP_048692998.1 and WP_048693001.1.
- H+ [periplasm] + L-Histidine [periplasm] <-> H+ [cytosol] + L-Histidine [cytosol]. L-histidine reversible transport via proton symport (periplasm), no gene assigned.
- H+ [periplasm] + L-Lactate [periplasm] <-> H+ [cytosol] + L-Lactate [cytosol]. L-lactate reversible transport via proton symport (periplasm), encoded by WP_048699490.1.
- H+ [periplasm] + Melibiose [periplasm] -> H+ [cytosol] + Melibiose [cytosol]. Melibiose transport in via symport (periplasm), encoded by WP_048693821.1 or WP_083433849.1.
- Methanol [periplasm] <-> Methanol [cytosol]. Methanol reversible transport via diffusion (periplasm), spontaneous (no gene).
- ATP [cytosol] + H2O [cytosol] + Methanesulfonate [periplasm] -> ADP [cytosol] + H+ [cytosol] + Methanesulfonate [cytosol] + Phosphate [cytosol]. Methanesulfonate transport via ABC system (periplasm), no gene assigned.
- H+ [periplasm] + Nitrate [periplasm] -> H+ [cytosol] + Nitrate [cytosol]. Nitrate transport in via proton symport (periplasm), encoded by WP_048698208.1.
- Formate [cytosol] + Oxalate [periplasm] <-> Oxalate [cytosol] + Formate [periplasm]. Oxalate:Formate antiporter (periplasm), no gene assigned.
- ATP [cytosol] + H2O [cytosol] + 1,2-ditetradec-7-enoyl-sn-glycerol 3-phosphate [cytosol] -> ADP [cytosol] + H+ [cytosol] + Phosphate [cytosol] + 1,2-ditetradec-7-enoyl-sn-glycerol 3-phosphate [periplasm]. Phosphatidate transport via ABC system (n-C14:1, periplasm), encoded by WP_048698507.1 or WP_048698743.1.
- ATP [cytosol] + H2O [cytosol] + 1,2-dihexadecanoyl-sn-glycerol 3-phosphate [cytosol] -> ADP [cytosol] + H+ [cytosol] + Phosphate [cytosol] + 1,2-dihexadecanoyl-sn-glycerol 3-phosphate [periplasm]. Phosphatidate transport via ABC system (n-C16:0, periplasm), encoded by WP_048698507.1 or WP_048698743.1.
- ATP [cytosol] + H2O [cytosol] + 1,2-dihexadec-9-enoyl-sn-glycerol 3-phosphate [cytosol] -> ADP [cytosol] + H+ [cytosol] + Phosphate [cytosol] + 1,2-dihexadec-9-enoyl-sn-glycerol 3-phosphate [periplasm]. Phosphatidate transport via ABC system (n-C16:1, periplasm), encoded by WP_048698507.1 or WP_048698743.1.
- ATP [cytosol] + H2O [cytosol] + 1,2-dioctadec-11-enoyl-sn-glycerol 3-phosphate [cytosol] -> ADP [cytosol] + H+ [cytosol] + Phosphate [cytosol] + 1,2-dioctadec-11-enoyl-sn-glycerol 3-phosphate [periplasm]. Phosphatidate transport via ABC system (n-C18:1, periplasm), encoded by WP_048698507.1 or WP_048698743.1.
- ATP [cytosol] + H2O [cytosol] + Phosphatidylethanolamine (didodecanoyl, n-C12:0) [cytosol] -> ADP [cytosol] + H+ [cytosol] + Phosphate [cytosol] + Phosphatidylethanolamine (didodecanoyl, n-C12:0) [periplasm]. Phosphatidylethanolamine transport via ABC system (n-C12:0, periplasm), encoded by WP_048698507.1 or WP_048698743.1.
- ATP [cytosol] + H2O [cytosol] + Phosphatidylethanolamine (ditetradecanoyl, n-C14:0) [cytosol] -> ADP [cytosol] + H+ [cytosol] + Phosphate [cytosol] + Phosphatidylethanolamine (ditetradecanoyl, n-C14:0) [periplasm]. Phosphatidylethanolamine transport via ABC system (n-C14:0, periplasm), encoded by WP_048698507.1 or WP_048698743.1.
- ATP [cytosol] + H2O [cytosol] + Phosphatidylethanolamine (ditetradec-7-enoyl, n-C14:1) [cytosol] -> ADP [cytosol] + H+ [cytosol] + Phosphate [cytosol] + Phosphatidylethanolamine (ditetradec-7-enoyl, n-C14:1) [periplasm]. Phosphatidylethanolamine transport via ABC system (n-C14:1, periplasm), encoded by WP_048698507.1 or WP_048698743.1.
- ATP [cytosol] + H2O [cytosol] + Phosphatidylethanolamine (dihexadecanoyl, n-C16:0) [cytosol] -> ADP [cytosol] + H+ [cytosol] + Phosphate [cytosol] + Phosphatidylethanolamine (dihexadecanoyl, n-C16:0) [periplasm]. Phosphatidylethanolamine transport via ABC system (n-C16:0, periplasm), encoded by WP_048698507.1 or WP_048698743.1.
- ATP [cytosol] + H2O [cytosol] + Phosphatidylethanolamine (dihexadec-9enoyl, n-C16:1) [cytosol] -> ADP [cytosol] + H+ [cytosol] + Phosphate [cytosol] + Phosphatidylethanolamine (dihexadec-9enoyl, n-C16:1) [periplasm]. Phosphatidylethanolamine transport via ABC system (n-C16:1, periplasm), encoded by WP_048698507.1 or WP_048698743.1.
- ATP [cytosol] + H2O [cytosol] + Phosphatidylethanolamine (dioctadecanoyl, n-C18:0) [cytosol] -> ADP [cytosol] + H+ [cytosol] + Phosphate [cytosol] + Phosphatidylethanolamine (dioctadecanoyl, n-C18:0) [periplasm]. Phosphatidylethanolamine transport via ABC system (n-C18:0, periplasm), encoded by WP_048698507.1 or WP_048698743.1.
- ATP [cytosol] + H2O [cytosol] + Phosphatidylethanolamine (dioctadec-11-enoyl, n-C18:1) [cytosol] -> ADP [cytosol] + H+ [cytosol] + Phosphate [cytosol] + Phosphatidylethanolamine (dioctadec-11-enoyl, n-C18:1) [periplasm]. Phosphatidylethanolamine transport via ABC system (n-C18:1, periplasm), encoded by WP_048698507.1 or WP_048698743.1.
- ATP [cytosol] + H2O [cytosol] + Phosphatidylglycerol (didodecanoyl, n-C12:0) [cytosol] -> ADP [cytosol] + H+ [cytosol] + Phosphate [cytosol] + Phosphatidylglycerol (didodecanoyl, n-C12:0) [periplasm]. Phosphatidylglycerol transport via ABC system (n-C12:0, periplasm), encoded by WP_048698507.1 or WP_048698743.1.
- ATP [cytosol] + H2O [cytosol] + Phosphatidylglycerol (ditetradecanoyl, n-C14:0) [cytosol] -> ADP [cytosol] + H+ [cytosol] + Phosphate [cytosol] + Phosphatidylglycerol (ditetradecanoyl, n-C14:0) [periplasm]. Phosphatidylglycerol transport via ABC system (n-C14:0, periplasm), encoded by WP_048698507.1 or WP_048698743.1.
- ATP [cytosol] + H2O [cytosol] + Phosphatidylglycerol (ditetradec-7-enoyl, n-C14:1) [cytosol] -> ADP [cytosol] + H+ [cytosol] + Phosphate [cytosol] + Phosphatidylglycerol (ditetradec-7-enoyl, n-C14:1) [periplasm]. Phosphatidylglycerol transport via ABC system (n-C14:1, periplasm), encoded by WP_048698507.1 or WP_048698743.1.
- ATP [cytosol] + H2O [cytosol] + Phosphatidylglycerol (dihexadecanoyl, n-C16:0) [cytosol] -> ADP [cytosol] + H+ [cytosol] + Phosphate [cytosol] + Phosphatidylglycerol (dihexadecanoyl, n-C16:0) [periplasm]. Phosphatidylglycerol transport via ABC system (n-C16:0, periplasm), encoded by WP_048698507.1 or WP_048698743.1.
- ATP [cytosol] + H2O [cytosol] + Phosphatidylglycerol (dihexadec-9-enoyl, n-C16:1) [cytosol] -> ADP [cytosol] + H+ [cytosol] + Phosphate [cytosol] + Phosphatidylglycerol (dihexadec-9-enoyl, n-C16:1) [periplasm]. Phosphatidylglycerol transport via ABC system (n-C16:1, periplasm), encoded by WP_048698507.1 or WP_048698743.1.
- ATP [cytosol] + H2O [cytosol] + Phosphatidylglycerol (dioctadecanoyl, n-C18:0) [cytosol] -> ADP [cytosol] + H+ [cytosol] + Phosphate [cytosol] + Phosphatidylglycerol (dioctadecanoyl, n-C18:0) [periplasm]. Phosphatidylglycerol transport via ABC system (n-C18:0, periplasm), encoded by WP_048698507.1 or WP_048698743.1.
- ATP [cytosol] + H2O [cytosol] + Phosphatidylglycerol (dioctadec-11-enoyl, n-C18:1) [cytosol] -> ADP [cytosol] + H+ [cytosol] + Phosphate [cytosol] + Phosphatidylglycerol (dioctadec-11-enoyl, n-C18:1) [periplasm]. Phosphatidylglycerol transport via ABC system (n-C18:1, periplasm), encoded by WP_048698507.1 or WP_048698743.1.
- ATP [cytosol] + H2O [cytosol] + Phosphatidylglycerophosphate (dihexadecanoyl, n-C16:0) [cytosol] -> ADP [cytosol] + H+ [cytosol] + Phosphate [cytosol] + Phosphatidylglycerophosphate (dihexadecanoyl, n-C16:0) [periplasm]. Phosphatidylglycerophosphate transport via ABC system (n-C16:0, periplasm), encoded by WP_048698507.1 or WP_048698743.1.
- Sodium [periplasm] + Propionate (n-C3:0) [periplasm] -> Sodium [cytosol] + Propionate (n-C3:0) [cytosol]. Na+/Propionate symporter (periplasm), no gene assigned.
- ATP [cytosol] + H2O [cytosol] + L-Prolinylglycine [periplasm] -> ADP [cytosol] + H+ [cytosol] + Phosphate [cytosol] + L-Prolinylglycine [cytosol]. L-Prolinylglycine (Pro-Gly) transport via ABC system (periplasm), encoded by (WP_048696723.1 and WP_048696725.1 and WP_048696727.1 and WP_048701117.1 and WP_083433490.1) or (WP_048696723.1 and WP_048696725.1 and WP_048696727.1 and WP_083433489.1 and WP_083433490.1).
- H+ [periplasm] + Psicoselysine [periplasm] -> H+ [cytosol] + Psicoselysine [cytosol]. Psicoselysine transport via proton symport (periplasm), no gene assigned.
- ATP [cytosol] + H2O [cytosol] + Putrescine [periplasm] -> ADP [cytosol] + H+ [cytosol] + Phosphate [cytosol] + Putrescine [cytosol]. Putrescine transport via ABC system (periplasm) (EC 3.6.3.31), encoded by WP_048695070.1 or (WP_048695070.1 and WP_048695083.1 and WP_048700809.1 and WP_083433529.1).
- H+ [periplasm] + Putrescine [periplasm] -> H+ [cytosol] + Putrescine [cytosol]. Putrescine transport in via proton symport, encoded by WP_083433608.1.
- Pyridoxamine [periplasm] -> Pyridoxamine [cytosol]. Pyridoxamine import, no gene assigned.
- ATP [cytosol] + H2O [cytosol] + D-Ribose [periplasm] -> ADP [cytosol] + H+ [cytosol] + Phosphate [cytosol] + D-Ribose [cytosol]. D-ribose transport via ABC system (periplasm) (EC 3.6.3.17), encoded by WP_083433479.1.
- D-tartrate [periplasm] <-> D-tartrate [cytosol]. D Tartrate facilitated transport periplasm, no gene assigned.
- ATP [cytosol] + H2O [cytosol] + Thiamin [periplasm] -> ADP [cytosol] + H+ [cytosol] + Phosphate [cytosol] + Thiamin [cytosol]. Thiamine transport via ABC system (periplasm), encoded by WP_048695967.1 and WP_048696943.1 and WP_083433646.1.
- H+ [periplasm] + 4-Hydroxybenzoate [periplasm] <-> 4-Hydroxybenzoate [cytosol] + H+ [cytosol]. UHBZ1t LPAREN pp RPAREN, no gene assigned.
- H+ [periplasm] + Uracil [periplasm] -> H+ [cytosol] + Uracil [cytosol]. Uracil transport in via proton symport (periplasm), encoded by WP_048696402.1.
- ATP [cytosol] + H2O [cytosol] + L-Arginine [periplasm] -> ADP [cytosol] + L-Arginine [cytosol] + H+ [cytosol] + Phosphate [cytosol]. L-arginine transport via ABC system (periplasm) (EC 3.6.3.21), encoded by WP_048692998.1 and WP_048693001.1.
- L-Arginine [cytosol] + H+ [periplasm] -> H+ [cytosol] + L-Arginine [periplasm]. L-arginine transport out via proton antiport (cytoplasm to periplasm), encoded by WP_048698450.1.
- H+ [periplasm] + Arsenate [periplasm] <-> Arsenate [cytosol] + H+ [cytosol]. Arsenate reversible transport via symport (periplasm), encoded by WP_048702023.1.
- Arsenate [cytosol] + Sodium [periplasm] -> Sodium [cytosol] + Arsenate [periplasm]. Arsenate transporter via sodium antiport (periplasm), encoded by WP_048694132.1.
- ATP [cytosol] + H2O [cytosol] + L-Cysteine [periplasm] -> ADP [cytosol] + L-Cysteine [cytosol] + H+ [cytosol] + Phosphate [cytosol]. L-cysteine uptake via ABC system (periplasm) (EC 3.6.3.21), encoded by WP_048692998.1 and WP_048693001.1 and WP_083433411.1.
- L-Cysteine [cytosol] -> L-Cysteine [periplasm]. L-cysteine export via facilitated transport, encoded by WP_083433960.1.
- ATP [cytosol] + H2O [cytosol] + L-Lysine [periplasm] -> ADP [cytosol] + H+ [cytosol] + L-Lysine [cytosol] + Phosphate [cytosol]. L-lysine transport via ABC system (periplasm) (EC 3.6.3.21), encoded by WP_048692998.1 and WP_048693001.1.
- L-Lysine [cytosol] + H+ [periplasm] -> H+ [cytosol] + L-Lysine [periplasm]. L-lysine transport out via proton antiport (cytoplasm to periplasm), encoded by WP_048698450.1 or WP_048699543.1.
- L-Threonine [cytosol] + H+ [periplasm] -> H+ [cytosol] + L-Threonine [periplasm]. L-threonine efflux transport via proton antiport (periplasm), encoded by WP_048694628.1.
- Sodium [periplasm] + L-Threonine [periplasm] -> Sodium [cytosol] + L-Threonine [cytosol]. L-threonine  via sodium symport (periplasm), no gene assigned.

Genes: WP_048700890.1, WP_048696723.1, WP_048696725.1, WP_048696727.1, WP_048701117.1, WP_083433490.1, WP_083433489.1, WP_048692998.1, WP_048693001.1, WP_048698450.1, WP_048697115.1, WP_048694132.1, WP_048697728.1, WP_048702023.1, WP_048697374.1, WP_048697377.1, WP_048697380.1, WP_083433411.1, WP_083433960.1, WP_083433565.1, WP_048699490.1, WP_048697034.1, WP_083433975.1, WP_048697024.1, WP_048692897.1, WP_048696272.1, WP_048694070.1, WP_048699543.1, WP_048693821.1, WP_083433849.1, WP_048698208.1, WP_048698507.1, WP_048698743.1, WP_048695070.1, WP_048695083.1, WP_048700809.1, WP_083433529.1, WP_083433608.1, WP_083433479.1, WP_048695967.1, WP_048696943.1, WP_083433646.1, WP_048694628.1, WP_048696402.1

Subsystem: Transport, Inner Membrane